Cyanoamino acid metabolism - Leptospira borgpetersenii L550
KEGG pathway lbl00460
Organism: Leptospira borgpetersenii L550 (Prokaryotes > Bacteria > Spirochaetota > Leptospira)
Genes are placed on KEGG's reference pathway by orthology. The organism may not use every step.
Class: Metabolism > Metabolism of other amino acids

[Reactions]
3-Cyano-L-alanine => gamma-Glutamyl-beta-cyanoalanine. 3-Cyano-L-alanine + L-Glutamate <=> gamma-Glutamyl-beta-cyanoalanine + H2O (R03970, EC 2.3.2.2). Catalysed by gamma-glutamyltranspeptidase / glutathione hydrolase: ggt (LBL_1380).
3-Aminopropiononitrile => gamma-Glutamyl-beta-aminopropiononitrile. 3-Aminopropiononitrile + L-Glutamate <=> gamma-Glutamyl-beta-aminopropiononitrile + H2O (R03971, EC 2.3.2.2). Catalysed by gamma-glutamyltranspeptidase / glutathione hydrolase: ggt.
Glycine <=> L-Serine. 5,10-Methylenetetrahydrofolate + Glycine + H2O <=> Tetrahydrofolate + L-Serine (R00945, EC 2.1.2.1). Catalysed by glycine hydroxymethyltransferase: glyA (LBL_2127).
